# Galactitol and Galactonate Degradation (SMP0644795, PW685140)

Organism: Bacteroides sp. 1_1_30
Category: Metabolite Pathway / Metabolic
Propagated by homology from SMP0000840

## Compounds and other labels in the diagram
2-dehydro-3-deoxy-D-galactonate; 2-dehydro-3-deoxy-D-galactonate 6-phosphate; D-Glyceraldehyde 3-phosphate; D-Tagatofuranose 1,6-bisphosphate; D-tagatofuranose 6-phosphate; Dihydroxyacetone phosphate; Galactitol; Galactonic acid; Galactose 1-phosphate; NAD; NADH; Protein; Pyruvic acid

## Summary
Escherichia coli can solely use D-galactonate as a carbon and energy source. The initial step, after the transport of galactonic acid into the cell is the dehydration of D-galactonate to 2-dehydro-3-deoxy-D-galactonate by D-galactonate dehydratase. Subsequent phosphorylation by 2-dehydro-3-deoxygalactonate kinase and aldol cleavage by 2-oxo-3-deoxygalactonate 6-phosphate aldolase produces pyruvate and D-glyceraldehyde-3-phosphate, which enter central metabolism. Galactitol can also be utilized by E. coli K-12 as the sole source of carbon and energy. Each enters the cell via a specific phosphotransferase system, so the first intracellular species is D-galactitol-1-phosphate or D-galactitol-6-phosphate, which are identical. This sugar alcohol phosphate becomes the substrate for a dehydrogenase that oxidizes its 2-alcohol group to a keto group. Galactitol-1-phosphate is dehydrogenated to tagatose-6-phosphate which is then acted on by a kinase and an aldose and eventually is converted to glycolysis intermediates.